Quinolate metabolism in Notothenia coriiceps

Class: Secondary metabolite metabolism. Proteins placed by automatic annotation (unreviewed entries).

Member: aminocarboxymuconate-semialdehyde decarboxylase (EC 4.1.1.45). Genes: acmsd (A0A6I9P1G0)
  (2Z,4Z)-2-amino-3-carboxymuconate 6-semialdehyde + H(+) = 2-aminomuconate 6-semialdehyde + CO2 [RHEA:16557]
